Organism: Trochodendron aralioides
Source: MapMan bin assignment (PLAZA 5.0)

Genes assigned to this bin (3):
- TAR626G0018
- TAR627G0307
- TAR629G2148

MapMan bin: RNA processing > RNA surveillance > mRNA deadenylation-dependent decay > mRNA decapping complex > scaffold component VCS
Identifier: 16.4.2.2.4
Parent bin: RNA processing > RNA surveillance > mRNA deadenylation-dependent decay > mRNA decapping complex
